One subsystem of EMBL GEMs Thermomonas fusca DSM 15424, a genome-scale metabolic model of Thermomonas fusca DSM 15424: 116 reactions and 36 genes.
The model file names no subsystems; reactions are grouped by the subsystem or pathway that their identifiers have in BiGG, VMH, KEGG or MetaCyc, so a group may be only a fragment of its pathway.

1. 3-oxoacyl-[acyl-carrier-protein] reductase (n-C4:0), EC 1.1.1.100
   Acetoacetyl-ACP + H+ + NADPH ⇌ (3R)-3-Hydroxyacyl-[acyl-carrier protein] + NADP+  (cytosol)
   Genes: WP_028838443.1 or WP_028839997.1 or WP_028840149.1 or WP_083960898.1

2. 3-hydroxyacyl-[acyl-carrier-protein] dehydratase (n-C4:0), EC 4.2.1.58
   (3R)-3-Hydroxyacyl-[acyl-carrier protein] → But-2-enoyl-[acyl-carrier protein] + H2O  (cytosol)
   Genes: WP_028838789.1 or WP_028839008.1

3. Enoyl-[acyl-carrier-protein] reductase (NADH) (n-C4:0), EC 2.3.1.-
   But-2-enoyl-[acyl-carrier protein] + H+ + NADH → Butyryl-ACP (n-C4:0ACP) + NAD+  (cytosol)
   Genes: WP_028838420.1

4. 3-oxoacyl-[acyl-carrier-protein] synthase (n-C6:0), EC 2.3.1.86
   Butyryl-ACP (n-C4:0ACP) + H+ + Malonyl-[acyl-carrier protein] → 3-Oxohexanoyl-[acyl-carrier protein] + Acyl carrier protein + CO2  (cytosol)
   Genes: WP_028838788.1 or WP_028839514.1 or WP_083960906.1

5. 3-oxoacyl-[acyl-carrier-protein] reductase (n-C6:0), EC 2.3.1.86
   3-Oxohexanoyl-[acyl-carrier protein] + H+ + NADPH ⇌ (R)-3-Hydroxyhexanoyl-[acyl-carrier protein] + NADP+  (cytosol)
   Genes: WP_028838443.1 or WP_028839997.1 or WP_028840149.1 or WP_083960898.1

6. 3-hydroxyacyl-[acyl-carrier-protein] dehydratase (n-C6:0), EC 4.2.1.59
   (R)-3-Hydroxyhexanoyl-[acyl-carrier protein] → H2O + Trans-Hex-2-enoyl-[acyl-carrier protein]  (cytosol)
   Genes: WP_028838789.1 or WP_028839008.1

7. Enoyl-[acyl-carrier-protein] reductase (NADH) (n-C6:0), EC 2.3.1.-
   H+ + NADH + Trans-Hex-2-enoyl-[acyl-carrier protein] → Hexanoyl-ACP (n-C6:0ACP) + NAD+  (cytosol)
   Genes: WP_028838420.1

8. 3-oxoacyl-[acyl-carrier-protein] synthase (n-C8:0), EC 2.3.1.86
   H+ + Hexanoyl-ACP (n-C6:0ACP) + Malonyl-[acyl-carrier protein] → 3-Oxooctanoyl-[acyl-carrier protein] + Acyl carrier protein + CO2  (cytosol)
   Genes: WP_028838788.1 or WP_028839514.1 or WP_083960906.1

9. 3-oxoacyl-[acyl-carrier-protein] reductase (n-C8:0), EC 2.3.1.86
   3-Oxooctanoyl-[acyl-carrier protein] + H+ + NADPH ⇌ (R)-3-Hydroxyoctanoyl-[acyl-carrier protein] + NADP+  (cytosol)
   Genes: WP_028838443.1 or WP_028839997.1 or WP_028840149.1 or WP_083960898.1

10. 3-hydroxyacyl-[acyl-carrier-protein] dehydratase (n-C8:0), EC 4.2.1.59
   (R)-3-Hydroxyoctanoyl-[acyl-carrier protein] → H2O + Trans-Oct-2-enoyl-[acyl-carrier protein]  (cytosol)
   Genes: WP_028838789.1 or WP_028839008.1

11. Enoyl-[acyl-carrier-protein] reductase (NADH) (n-C8:0), EC 2.3.1.-
   H+ + NADH + Trans-Oct-2-enoyl-[acyl-carrier protein] → NAD+ + Octanoyl-ACP (n-C8:0ACP)  (cytosol)
   Genes: WP_028838420.1

12. 3-oxoacyl-[acyl-carrier-protein] synthase (n-C10:0), EC 2.3.1.86
   H+ + Malonyl-[acyl-carrier protein] + Octanoyl-ACP (n-C8:0ACP) → 3-Oxodecanoyl-[acyl-carrier protein] + Acyl carrier protein + CO2  (cytosol)
   Genes: WP_028838788.1 or WP_028839514.1 or WP_083960906.1

13. 3-oxoacyl-[acyl-carrier-protein] reductase (n-C10:0), EC 2.3.1.86
   3-Oxodecanoyl-[acyl-carrier protein] + H+ + NADPH ⇌ (R)-3-Hydroxydecanoyl-[acyl-carrier protein] + NADP+  (cytosol)
   Genes: WP_028838443.1 or WP_028839997.1 or WP_028840149.1 or WP_083960898.1

14. 3-hydroxyacyl-[acyl-carrier-protein] dehydratase (n-C10:0), EC 4.2.1.59
   (R)-3-Hydroxydecanoyl-[acyl-carrier protein] → H2O + Trans-Dec-2-enoyl-[acyl-carrier protein]  (cytosol)
   Genes: WP_028838789.1 or WP_028839008.1

15. Enoyl-[acyl-carrier-protein] reductase (NADH) (n-C10:0), EC 2.3.1.-
   H+ + NADH + Trans-Dec-2-enoyl-[acyl-carrier protein] → Decanoyl-ACP (n-C10:0ACP) + NAD+  (cytosol)
   Genes: WP_028838420.1

16. 3-oxoacyl-[acyl-carrier-protein] synthase (n-C12:0), EC 2.3.1.86
   Decanoyl-ACP (n-C10:0ACP) + H+ + Malonyl-[acyl-carrier protein] → 3-Oxododecanoyl-[acyl-carrier protein] + Acyl carrier protein + CO2  (cytosol)
   Genes: WP_028838788.1 or WP_028839514.1 or WP_083960906.1

17. 3-oxoacyl-[acyl-carrier-protein] reductase (n-C12:0), EC 2.3.1.86
   3-Oxododecanoyl-[acyl-carrier protein] + H+ + NADPH ⇌ (R)-3-Hydroxydodecanoyl-[acyl-carrier protein] + NADP+  (cytosol)
   Genes: WP_028838443.1 or WP_028839997.1 or WP_028840149.1 or WP_083960898.1

18. 3-hydroxyacyl-[acyl-carrier-protein] dehydratase (n-C12:0), EC 4.2.1.59
   (R)-3-Hydroxydodecanoyl-[acyl-carrier protein] → H2O + Trans-Dodec-2-enoyl-[acyl-carrier protein]  (cytosol)
   Genes: WP_028838789.1 or WP_028839008.1

19. Enoyl-[acyl-carrier-protein] reductase (NADH) (n-C12:0), EC 2.3.1.-
   H+ + NADH + Trans-Dodec-2-enoyl-[acyl-carrier protein] → Dodecanoyl-ACP (n-C12:0ACP) + NAD+  (cytosol)
   Genes: WP_028838420.1

20. 3-oxoacyl-[acyl-carrier-protein] synthase (n-C14:0), EC 2.3.1.86
   Dodecanoyl-ACP (n-C12:0ACP) + H+ + Malonyl-[acyl-carrier protein] → 3-Oxotetradecanoyl-[acyl-carrier protein] + Acyl carrier protein + CO2  (cytosol)
   Genes: WP_028838788.1 or WP_028839514.1 or WP_083960906.1

21. 3-oxoacyl-[acyl-carrier-protein] reductase (n-C14:0), EC 2.3.1.86
   3-Oxotetradecanoyl-[acyl-carrier protein] + H+ + NADPH ⇌ (R)-3-Hydroxytetradecanoyl-[acyl-carrier protein] + NADP+  (cytosol)
   Genes: WP_028838443.1 or WP_028839997.1 or WP_028840149.1 or WP_083960898.1

22. 3-hydroxyacyl-[acyl-carrier-protein] dehydratase (n-C14:0), EC 4.2.1.59
   (R)-3-Hydroxytetradecanoyl-[acyl-carrier protein] → H2O + Trans-Tetradec-2-enoyl-[acyl-carrier protein]  (cytosol)
   Genes: WP_028838789.1 or WP_028839008.1

23. Enoyl-[acyl-carrier-protein] reductase (NADH) (n-C14:0), EC 2.3.1.-
   H+ + NADH + Trans-Tetradec-2-enoyl-[acyl-carrier protein] → Myristoyl-ACP (n-C14:0ACP) + NAD+  (cytosol)
   Genes: WP_028838420.1

24. 3-oxoacyl-[acyl-carrier-protein] synthase (n-C16:0), EC 2.3.1.86
   H+ + Malonyl-[acyl-carrier protein] + Myristoyl-ACP (n-C14:0ACP) → 3-Oxohexadecanoyl-[acyl-carrier protein] + Acyl carrier protein + CO2  (cytosol)
   Genes: WP_028838788.1 or WP_028839514.1 or WP_083960906.1

25. 3-oxoacyl-[acyl-carrier-protein] reductase (n-C16:0), EC 2.3.1.86
   3-Oxohexadecanoyl-[acyl-carrier protein] + H+ + NADPH ⇌ R-3-hydroxypalmitoyl-[acyl-carrier protein] + NADP+  (cytosol)
   Genes: WP_028838443.1 or WP_028839997.1 or WP_028840149.1 or WP_083960898.1

26. 3-hydroxyacyl-[acyl-carrier-protein] dehydratase (n-C16:0), EC 4.2.1.59
   R-3-hydroxypalmitoyl-[acyl-carrier protein] → H2O + Trans-Hexadec-2-enoyl-[acyl-carrier protein]  (cytosol)
   Genes: WP_028838789.1 or WP_028839008.1

27. Enoyl-[acyl-carrier-protein] reductase (NADH) (n-C16:0), EC 1.3.1.9
   H+ + NADH + Trans-Hexadec-2-enoyl-[acyl-carrier protein] → NAD+ + Palmitoyl-ACP (n-C16:0ACP)  (cytosol)
   Genes: WP_028838420.1

28. 3-oxoacyl-[acyl-carrier-protein] synthase (n-C18:0), EC 2.3.1.41
   H+ + Malonyl-[acyl-carrier protein] + Palmitoyl-ACP (n-C16:0ACP) → 3-Oxooctadecanoyl-[acyl-carrier protein] + Acyl carrier protein + CO2  (cytosol)
   Genes: WP_028838788.1 or WP_028839514.1 or WP_083960906.1

29. 3-oxoacyl-[acyl-carrier-protein] reductase (n-C18:0), EC 1.1.1.100
   3-Oxooctadecanoyl-[acyl-carrier protein] + H+ + NADPH ⇌ (R)-3-Hydroxyoctadecanoyl-[acyl-carrier protein] + NADP+  (cytosol)
   Genes: WP_028838443.1 or WP_028839997.1 or WP_028840149.1 or WP_083960898.1

30. 3-hydroxyacyl-[acyl-carrier-protein] dehydratase (n-C18:0), EC 4.2.1.61
   (R)-3-Hydroxyoctadecanoyl-[acyl-carrier protein] → H2O + Trans-octadec-2-enoyl-[acyl-carrier protein]  (cytosol)
   Genes: WP_028838789.1 or WP_028839008.1

31. Enoyl-[acyl-carrier-protein] reductase (NADH) (n-C18:0), EC 1.3.1.9
   H+ + NADH + Trans-octadec-2-enoyl-[acyl-carrier protein] → NAD+ + Octadecanoyl-ACP (n-C18:0ACP)  (cytosol)
   Genes: WP_028838420.1

32. Enoyl-[acyl-carrier-protein] reductase (NADPH) (n-C18:0), EC 1.3.1.10
   H+ + NADPH + Trans-octadec-2-enoyl-[acyl-carrier protein] → NADP+ + Octadecanoyl-ACP (n-C18:0ACP)  (cytosol)
   Genes: WP_028838420.1

33. Acyl-[acyl-carrier-protein] synthetase (n-C14:0), EC 6.2.1.20
   Acyl carrier protein + ATP + Tetradecanoate (n-C14:0) → AMP + Myristoyl-ACP (n-C14:0ACP) + Diphosphate  (cytosol)
   Genes: WP_028839161.1

34. Fatty-acyl-ACP hydrolase, EC 3.1.2.14
   H2O + Myristoyl-ACP (n-C14:0ACP) → Acyl carrier protein + H+ + Tetradecanoate (n-C14:0)  (cytosol)
   Genes: WP_028838695.1

35. Acyl-[acyl-carrier-protein] synthetase  (n-C14:1), EC 6.2.1.20
   Acyl carrier protein + ATP + Tetradecenoate (n-C14:1) → AMP + Diphosphate + Cis-tetradec-7-enoyl-[acyl-carrier protein] (n-C14:1)  (cytosol)
   Genes: WP_028839161.1

36. 3-oxoacyl-[acyl-carrier-protein] synthase (n-C16:1), EC 2.3.1.41
   H+ + Malonyl-[acyl-carrier protein] + Cis-tetradec-7-enoyl-[acyl-carrier protein] (n-C14:1) → 3-oxo-cis-palm-9-eoyl-[acyl-carrier protein] + Acyl carrier protein + CO2  (cytosol)
   Genes: WP_028838788.1 or WP_028839514.1 or WP_083960906.1

37. 3-oxoacyl-[acyl-carrier-protein] reductase (n-C16:1), EC 1.1.1.100
   3-oxo-cis-palm-9-eoyl-[acyl-carrier protein] + H+ + NADPH → (R)-3-hydroxy-cis-palm-9-eoyl-[acyl-carrier protein] + NADP+  (cytosol)
   Genes: WP_028838443.1 or WP_028839997.1 or WP_028840149.1 or WP_083960898.1

38. 3-hydroxyacyl-[acyl-carrier-protein] dehydratase (n-C16:1), EC 4.2.1.61
   (R)-3-hydroxy-cis-palm-9-eoyl-[acyl-carrier protein] → H2O + Trans-3-cis-9-palmitoleoyl-[acyl-carrier protein]  (cytosol)
   Genes: WP_028838789.1 or WP_028839008.1

39. Enoyl-[acyl-carrier-protein] reductase (NADH) (n-C16:1), EC 1.3.1.9
   H+ + NADH + Trans-3-cis-9-palmitoleoyl-[acyl-carrier protein] → Cis-hexadec-9-enoyl-[acyl-carrier protein] (n-C16:1) + NAD+  (cytosol)
   Genes: WP_028838420.1

40. 3-oxoacyl-[acyl-carrier-protein] synthase (n-C18:1), EC 2.3.1.179
   H+ + Cis-hexadec-9-enoyl-[acyl-carrier protein] (n-C16:1) + Malonyl-[acyl-carrier protein] → 3-oxo-cis-vacc-11-enoyl-[acyl-carrier protein] + Acyl carrier protein + CO2  (cytosol)
   Genes: WP_028838788.1 or WP_028839514.1 or WP_083960906.1

41. 3-oxoacyl-[acyl-carrier-protein] reductase (n-C18:1), EC 1.1.1.100
   3-oxo-cis-vacc-11-enoyl-[acyl-carrier protein] + H+ + NADPH → (R)-3-hydroxy-cis-vacc-11-enoyl-[acyl-carrier protein] + NADP+  (cytosol)
   Genes: WP_028838443.1 or WP_028839997.1 or WP_028840149.1 or WP_083960898.1

42. 3-hydroxyacyl-[acyl-carrier-protein] dehydratase (n-C18:1), EC 4.2.1.61
   (R)-3-hydroxy-cis-vacc-11-enoyl-[acyl-carrier protein] → H2O + Trans-3-cis-11-vacceoyl-[acyl-carrier protein]  (cytosol)
   Genes: WP_028838789.1 or WP_028839008.1

43. Enoyl-[acyl-carrier-protein] reductase (NADH) (n-C18:1), EC 1.3.1.9
   H+ + NADH + Trans-3-cis-11-vacceoyl-[acyl-carrier protein] → NAD+ + Cis-octadec-11-enoyl-[acyl-carrier protein] (n-C18:1)  (cytosol)
   Genes: WP_028838420.1

44. Enoyl-[acyl-carrier-protein] reductase (NADPH) (n-C18:1), EC 1.3.1.10
   H+ + NADPH + Trans-3-cis-11-vacceoyl-[acyl-carrier protein] → NADP+ + Cis-octadec-11-enoyl-[acyl-carrier protein] (n-C18:1)  (cytosol)
   Genes: WP_028838420.1

45. Acyl-[acyl-carrier-protein] synthetase  (n-C16:0), EC 6.2.1.20
   Acyl carrier protein + ATP + Hexadecanoate (n-C16:0) → AMP + Palmitoyl-ACP (n-C16:0ACP) + Diphosphate  (cytosol)
   Genes: WP_028839161.1

46. Fatty-acyl-ACP hydrolase, EC 3.1.2.14
   H2O + Palmitoyl-ACP (n-C16:0ACP) → Acyl carrier protein + H+ + Hexadecanoate (n-C16:0)  (cytosol)
   Genes: WP_028838695.1

47. Acyl-[acyl-carrier-protein] synthetase  (n-C16:1)
   Acyl carrier protein + ATP + Hexadecenoate (n-C16:1) → AMP + Cis-hexadec-9-enoyl-[acyl-carrier protein] (n-C16:1) + Diphosphate  (cytosol)
   Genes: WP_028839161.1

48. Fatty-acyl-ACP hydrolase, EC 3.1.2.14
   H2O + Cis-hexadec-9-enoyl-[acyl-carrier protein] (n-C16:1) → Acyl carrier protein + H+ + Hexadecenoate (n-C16:1)  (cytosol)
   Genes: WP_028838695.1

49. Acyl-[acyl-carrier-protein] synthetase  (n-C18:1)
   Acyl carrier protein + ATP + Octadecenoate (n-C18:1) → AMP + Cis-octadec-11-enoyl-[acyl-carrier protein] (n-C18:1) + Diphosphate  (cytosol)
   Genes: WP_028839161.1

50. Acyl-[acyl-carrier-protein] synthetase  (n-C18:0), EC 6.2.1.20
   Acyl carrier protein + ATP + Octadecanoate (n-C18:0) → AMP + Octadecanoyl-ACP (n-C18:0ACP) + Diphosphate  (cytosol)
   Genes: WP_028839161.1

51. Acyl-[acyl-carrier-protein] synthetase  (n-C12:0), EC 6.2.1.
   Acyl carrier protein + ATP + Dodecanoate (n-C12:0) → AMP + Dodecanoyl-ACP (n-C12:0ACP) + Diphosphate  (cytosol)
   Genes: WP_028839161.1

52. Fatty-acyl-ACP hydrolase, EC 3.1.2.21
   Dodecanoyl-ACP (n-C12:0ACP) + H2O → Acyl carrier protein + Dodecanoate (n-C12:0) + H+  (cytosol)
   Genes: WP_028838695.1

53. Acyl-[acyl-carrier-protein] synthetase  (n-C10:0), EC 6.2.1.20
   Acyl carrier protein + ATP + Decanoate (n-C10:0) → AMP + Decanoyl-ACP (n-C10:0ACP) + Diphosphate  (cytosol)
   Genes: WP_028839161.1

54. Fatty-acyl-ACP hydrolase, EC 3.1.2.21
   Decanoyl-ACP (n-C10:0ACP) + H2O → Acyl carrier protein + Decanoate (n-C10:0) + H+  (cytosol)
   Genes: WP_028838695.1

55. Acyl-[acyl-carrier-protein] synthetase  (n-C8:0), EC 6.2.1.
   Acyl carrier protein + ATP + Octanoate (n-C8:0) → AMP + Octanoyl-ACP (n-C8:0ACP) + Diphosphate  (cytosol)
   Genes: WP_028839161.1

56. Fatty-acyl-ACP hydrolase, EC 3.1.2.21
   H2O + Octanoyl-ACP (n-C8:0ACP) → Acyl carrier protein + H+ + Octanoate (n-C8:0)  (cytosol)
   Genes: WP_028838695.1

57. Enoyl-[acyl-carrier-protein] reductase (NADPH) (n-C16:1), EC 1.3.1.10
   H+ + NADPH + Trans-3-cis-9-palmitoleoyl-[acyl-carrier protein] → Cis-hexadec-9-enoyl-[acyl-carrier protein] (n-C16:1) + NADP+  (cytosol)
   Genes: WP_028838420.1

58. Fatty-acyl-ACP hydrolase, EC 3.1.2.14
   H2O + Cis-tetradec-7-enoyl-[acyl-carrier protein] (n-C14:1) → Acyl carrier protein + H+ + Tetradecenoate (n-C14:1)  (cytosol)
   Genes: WP_028838695.1

59. Enoyl-[acyl-carrier-protein] reductase (NADPH) (n-C16:0), EC 1.3.1.10
   H+ + NADPH + Trans-Hexadec-2-enoyl-[acyl-carrier protein] → NADP+ + Palmitoyl-ACP (n-C16:0ACP)  (cytosol)
   Genes: WP_028838420.1

60. Enoyl-[acyl-carrier-protein] reductase (NADPH) (n-C14:0), EC 2.3.1.86
   H+ + NADPH + Trans-Tetradec-2-enoyl-[acyl-carrier protein] → Myristoyl-ACP (n-C14:0ACP) + NADP+  (cytosol)
   Genes: WP_028838420.1

61. Enoyl-[acyl-carrier-protein] reductase (NADPH) (n-C12:0), EC 2.3.1.86
   H+ + NADPH + Trans-Dodec-2-enoyl-[acyl-carrier protein] → Dodecanoyl-ACP (n-C12:0ACP) + NADP+  (cytosol)
   Genes: WP_028838420.1

62. Enoyl-[acyl-carrier-protein] reductase (NADPH) (n-C10:0), EC 2.3.1.86
   H+ + NADPH + Trans-Dec-2-enoyl-[acyl-carrier protein] → Decanoyl-ACP (n-C10:0ACP) + NADP+  (cytosol)
   Genes: WP_028838420.1

63. Trans-2-decenoyl-ACP isomerase
   Trans-Dec-2-enoyl-[acyl-carrier protein] ⇌ Cis-dec-3-enoyl-[acyl-carrier protein] (n-C10:1)  (cytosol)
   Genes: WP_028838789.1

64. 3-oxoacyl-[acyl-carrier-protein] synthase (n-C12:1), EC 2.3.1.41
   Cis-dec-3-enoyl-[acyl-carrier protein] (n-C10:1) + H+ + Malonyl-[acyl-carrier protein] → 3-oxo-cis-dodec-5-enoyl-[acyl-carrier protein] + Acyl carrier protein + CO2  (cytosol)
   Genes: WP_028838788.1 or WP_028839514.1 or WP_083960906.1

65. 3-oxoacyl-[acyl-carrier-protein] reductase (n-C12:1), EC 1.1.1.100
   3-oxo-cis-dodec-5-enoyl-[acyl-carrier protein] + H+ + NADPH → (R)-3-hydroxy-cis-dodec-5-enoyl-[acyl-carrier protein] + NADP+  (cytosol)
   Genes: WP_028838443.1 or WP_028839997.1 or WP_028840149.1 or WP_083960898.1

66. 3-hydroxyacyl-[acyl-carrier-protein] dehydratase (n-C12:1), EC 4.2.1.61
   (R)-3-hydroxy-cis-dodec-5-enoyl-[acyl-carrier protein] → H2O + Trans-3-cis-5-dodecenoyl-[acyl-carrier protein]  (cytosol)
   Genes: WP_028838789.1 or WP_028839008.1

67. Enoyl-[acyl-carrier-protein] reductase (NADH) (n-C12:1), EC 1.3.1.9
   H+ + NADH + Trans-3-cis-5-dodecenoyl-[acyl-carrier protein] → Cis-dodec-5-enoyl-[acyl-carrier protein] (n-C12:1) + NAD+  (cytosol)
   Genes: WP_028838420.1

68. 3-oxoacyl-[acyl-carrier-protein] synthase (n-C14:1), EC 2.3.1.41
   Cis-dodec-5-enoyl-[acyl-carrier protein] (n-C12:1) + H+ + Malonyl-[acyl-carrier protein] → 3-oxo-cis-myristol-7-eoyl-[acyl-carrier protein] + Acyl carrier protein + CO2  (cytosol)
   Genes: WP_028838788.1 or WP_028839514.1 or WP_083960906.1

69. 3-oxoacyl-[acyl-carrier-protein] reductase (n-C14:1), EC 1.1.1.100
   3-oxo-cis-myristol-7-eoyl-[acyl-carrier protein] + H+ + NADPH → (R)-3-hydroxy-cis-myristol-7-eoyl-[acyl-carrier protein] + NADP+  (cytosol)
   Genes: WP_028838443.1 or WP_028839997.1 or WP_028840149.1 or WP_083960898.1

70. 3-hydroxyacyl-[acyl-carrier-protein] dehydratase (n-C14:1), EC 4.2.1.61
   (R)-3-hydroxy-cis-myristol-7-eoyl-[acyl-carrier protein] → H2O + Trans-3-cis-7-myristoleoyl-[acyl-carrier protein]  (cytosol)
   Genes: WP_028838789.1 or WP_028839008.1

71. Enoyl-[acyl-carrier-protein] reductase (NADH) (n-C14:1), EC 1.3.1.9
   H+ + NADH + Trans-3-cis-7-myristoleoyl-[acyl-carrier protein] → NAD+ + Cis-tetradec-7-enoyl-[acyl-carrier protein] (n-C14:1)  (cytosol)
   Genes: WP_028838420.1

72. Enoyl-[acyl-carrier-protein] reductase (NADPH) (n-C14:1), EC 1.3.1.10
   H+ + NADPH + Trans-3-cis-7-myristoleoyl-[acyl-carrier protein] → NADP+ + Cis-tetradec-7-enoyl-[acyl-carrier protein] (n-C14:1)  (cytosol)
   Genes: WP_028838420.1

73. Enoyl-[acyl-carrier-protein] reductase (NADPH) (n-C12:1), EC 1.3.1.10
   H+ + NADPH + Trans-3-cis-5-dodecenoyl-[acyl-carrier protein] → Cis-dodec-5-enoyl-[acyl-carrier protein] (n-C12:1) + NADP+  (cytosol)
   Genes: WP_028838420.1

74. Enoyl-[acyl-carrier-protein] reductase (NADPH) (n-C8:0), EC 2.3.1.86
   H+ + NADPH + Trans-Oct-2-enoyl-[acyl-carrier protein] → NADP+ + Octanoyl-ACP (n-C8:0ACP)  (cytosol)
   Genes: WP_028838420.1

75. Enoyl-[acyl-carrier-protein] reductase (NADPH) (n-C6:0), EC 2.3.1.86
   H+ + NADPH + Trans-Hex-2-enoyl-[acyl-carrier protein] → Hexanoyl-ACP (n-C6:0ACP) + NADP+  (cytosol)
   Genes: WP_028838420.1

76. Enoyl-[acyl-carrier-protein] reductase (NADPH) (n-C4:0), EC 2.3.1.86
   But-2-enoyl-[acyl-carrier protein] + H+ + NADPH → Butyryl-ACP (n-C4:0ACP) + NADP+  (cytosol)
   Genes: WP_028838420.1

77. D-alanine-D-alanine ligase (reversible), EC 6.3.2.4
   2 D-Alanine + ATP ⇌ ADP + D-Alanyl-D-alanine + H+ + Phosphate  (cytosol)
   Genes: WP_028839232.1

78. UDP-N-acetylmuramoyl-L-alanyl-D-glutamyl-meso-2,6-diaminopimeloyl-D-alanyl-D-alanine synthetase, EC 6.3.2.10
   D-Alanyl-D-alanine + ATP + UDP-N-acetylmuramoyl-L-alanyl-D-gamma-glutamyl-meso-2,6-diaminopimelate → ADP + H+ + Phosphate + UDP-N-acetylmuramoyl-L-alanyl-D-glutamyl-meso-2,6-diaminopimeloyl-D-alanyl-D-alanine  (cytosol)
   Genes: WP_028839236.1

79. Phospho-N-acetylmuramoyl-pentapeptide-transferase (meso-2,6-diaminopimelate), EC 2.7.8.13
   Undecaprenyl phosphate + UDP-N-acetylmuramoyl-L-alanyl-D-glutamyl-meso-2,6-diaminopimeloyl-D-alanyl-D-alanine → Undecaprenyl-diphospho-N-acetylmuramoyl-L-alanyl-D-glutamyl-meso-2,6-diaminopimeloyl-D-alanyl-D-alanine + UMP  (cytosol)
   Genes: WP_028839235.1

80. UDP-N-acetylglucosamine-N-acetylmuramyl-(pentapeptide)pyrophosphoryl-undecaprenol N-acetylglucosamine transferase, EC 2.4.1.227
   UDP-N-acetyl-D-glucosamine + Undecaprenyl-diphospho-N-acetylmuramoyl-L-alanyl-D-glutamyl-meso-2,6-diaminopimeloyl-D-alanyl-D-alanine → H+ + Undecaprenyl-diphospho-N-acetylmuramoyl-(N-acetylglucosamine)-L-ala-D-glu-meso-2,6-diaminopimeloyl-D-ala-D-ala + UDP  (cytosol)
   Genes: WP_038053293.1

81. Fatty-acid-CoA ligase (decanoate transport via vectoral Co-A coupling)
   ATP [cytosol] + CoA [cytosol] + Decanoate (n-C10:0) [periplasm] + H+ [periplasm] → AMP [cytosol] + Decanoyl-CoA (n-C10:0CoA) [cytosol] + H+ [cytosol] + Diphosphate [cytosol]
   Genes: WP_028839303.1 or WP_028839506.1

82. Fatty-acid-CoA thioesterase (decanoate), EC 3.1.2.2
   Decanoyl-CoA (n-C10:0CoA) + H2O → CoA + Decanoate (n-C10:0) + H+  (cytosol)
   Genes: WP_038053097.1

83. Fatty-acid-CoA ligase (dodecanoate transport via vectoral Co-A coupling)
   ATP [cytosol] + CoA [cytosol] + Dodecanoate (n-C12:0) [periplasm] + H+ [periplasm] → AMP [cytosol] + Dodecanoyl-CoA (n-C12:0CoA) [cytosol] + H+ [cytosol] + Diphosphate [cytosol]
   Genes: WP_028839303.1 or WP_028839506.1

84. Fatty-acid-CoA thioesterase (dodecanoate), EC 3.1.2.2
   Dodecanoyl-CoA (n-C12:0CoA) + H2O → CoA + Dodecanoate (n-C12:0) + H+  (cytosol)
   Genes: WP_038053097.1

85. Fatty-acid-CoA ligase (tetradecanoate transport via vectoral Co-A coupling)
   ATP [cytosol] + CoA [cytosol] + H+ [periplasm] + Tetradecanoate (n-C14:0) [periplasm] → AMP [cytosol] + H+ [cytosol] + Diphosphate [cytosol] + Tetradecanoyl-CoA (n-C14:0CoA) [cytosol]
   Genes: WP_028839303.1 or WP_028839506.1

86. Fatty-acid-CoA thioesterase (tetradecanoate), EC 3.1.2.2
   H2O + Tetradecanoyl-CoA (n-C14:0CoA) → CoA + H+ + Tetradecanoate (n-C14:0)  (cytosol)
   Genes: WP_028838180.1 or WP_038053097.1

87. Fatty-acid-CoA ligase (tetradecenoate transport via vectoral Co-A coupling)
   ATP [cytosol] + CoA [cytosol] + H+ [periplasm] + Tetradecenoate (n-C14:1) [periplasm] → AMP [cytosol] + H+ [cytosol] + Diphosphate [cytosol] + Tetradecenoyl-CoA (n-C14:1CoA) [cytosol]
   Genes: WP_028839303.1 or WP_028839506.1

88. Fatty-acid-CoA thioesterase (tetradecenoate)
   H2O + Tetradecenoyl-CoA (n-C14:1CoA) → CoA + H+ + Tetradecenoate (n-C14:1)  (cytosol)
   Genes: WP_038053097.1

89. Fatty-acid-CoA ligase (hexadecanoate transport via vectoral Co-A coupling)
   ATP [cytosol] + CoA [cytosol] + H+ [periplasm] + Hexadecanoate (n-C16:0) [periplasm] → AMP [cytosol] + H+ [cytosol] + Palmitoyl-CoA (n-C16:0CoA) [cytosol] + Diphosphate [cytosol]
   Genes: WP_028839303.1 or WP_028839506.1

90. Fatty-acid-CoA thioesterase (hexadecanoate), EC 3.1.2.22
   H2O + Palmitoyl-CoA (n-C16:0CoA) → CoA + H+ + Hexadecanoate (n-C16:0)  (cytosol)
   Genes: WP_028838180.1 or WP_038053097.1

91. Fatty-acid-CoA ligase (hexadecenoate transport via vectoral Co-A coupling)
   ATP [cytosol] + CoA [cytosol] + H+ [periplasm] + Hexadecenoate (n-C16:1) [periplasm] → AMP [cytosol] + H+ [cytosol] + Hexadecenoyl-CoA (n-C16:1CoA) [cytosol] + Diphosphate [cytosol]
   Genes: WP_028839303.1 or WP_028839506.1

92. Fatty-acid-CoA thioesterase (hexadecenoate)
   H2O + Hexadecenoyl-CoA (n-C16:1CoA) → CoA + H+ + Hexadecenoate (n-C16:1)  (cytosol)
   Genes: WP_028838180.1 or WP_038053097.1

93. Fatty-acid-CoA ligase (octadecanoate transport via vectoral Co-A coupling)
   ATP [cytosol] + CoA [cytosol] + H+ [periplasm] + Octadecanoate (n-C18:0) [periplasm] → AMP [cytosol] + H+ [cytosol] + Diphosphate [cytosol] + Stearoyl-CoA (n-C18:0CoA) [cytosol]
   Genes: WP_028839303.1 or WP_028839506.1

94. Fatty-acid-CoA thioesterase (octadecanoate), EC 3.1.2.2
   H2O + Stearoyl-CoA (n-C18:0CoA) → CoA + H+ + Octadecanoate (n-C18:0)  (cytosol)
   Genes: WP_038053097.1

95. Fatty-acid-CoA ligase (octadecenoate transport via vectoral Co-A coupling)
   ATP [cytosol] + CoA [cytosol] + H+ [periplasm] + Octadecenoate (n-C18:1) [periplasm] → AMP [cytosol] + H+ [cytosol] + Octadecenoyl-CoA (n-C18:1CoA) [cytosol] + Diphosphate [cytosol]
   Genes: WP_028839303.1 or WP_028839506.1

96. Fatty-acid-CoA thioesterase (octadecenoate)
   H2O + Octadecenoyl-CoA (n-C18:1CoA) → CoA + H+ + Octadecenoate (n-C18:1)  (cytosol)
   Genes: WP_038053097.1

97. Fatty-acid-CoA ligase (hexanoate transport via vectoral Co-A coupling)
   ATP [cytosol] + CoA [cytosol] + H+ [periplasm] + Hexanoate (n-C6:0) [periplasm] → AMP [cytosol] + H+ [cytosol] + Hexanoyl-CoA (n-C6:0CoA) [cytosol] + Diphosphate [cytosol]
   Genes: WP_028839303.1 or WP_028839506.1

98. Fatty-acid-CoA thioesterase (hexanoate)
   H2O + Hexanoyl-CoA (n-C6:0CoA) → CoA + H+ + Hexanoate (n-C6:0)  (cytosol)
   Genes: WP_038053097.1

99. Fatty-acid-CoA ligase (octanoate transport via vectoral Co-A coupling)
   ATP [cytosol] + CoA [cytosol] + H+ [periplasm] + Octanoate (n-C8:0) [periplasm] → AMP [cytosol] + H+ [cytosol] + Octanoyl-CoA (n-C8:0CoA) [cytosol] + Diphosphate [cytosol]
   Genes: WP_028839303.1 or WP_028839506.1

100. Fatty-acid-CoA thioesterase (octanoate)
   H2O + Octanoyl-CoA (n-C8:0CoA) → CoA + H+ + Octanoate (n-C8:0)  (cytosol)
   Genes: WP_038053097.1

101. Glucosamine-1-phosphate N-acetyltransferase, EC 2.3.1.157
   Acetyl-CoA + D-Glucosamine 1-phosphate → N-Acetyl-D-glucosamine 1-phosphate + CoA + H+  (cytosol)
   Genes: WP_038054064.1

102. UDP-N-acetylglucosamine diphosphorylase, EC 2.7.7.23
   N-Acetyl-D-glucosamine 1-phosphate + H+ + UTP → Diphosphate + UDP-N-acetyl-D-glucosamine  (cytosol)
   Genes: WP_038054064.1

103. UDP-N-acetylglucosamine 1-carboxyvinyltransferase, EC 2.5.1.7
   Phosphoenolpyruvate + UDP-N-acetyl-D-glucosamine → Phosphate + UDP-N-acetyl-3-O-(1-carboxyvinyl)-D-glucosamine  (cytosol)
   Genes: WP_028839958.1

104. UDP-N-acetylenolpyruvoylglucosamine reductase, EC 1.3.1.98
   H+ + NADPH + UDP-N-acetyl-3-O-(1-carboxyvinyl)-D-glucosamine → NADP+ + UDP-N-acetylmuramate  (cytosol)
   Genes: WP_028839421.1

105. UDP-N-acetylmuramoyl-L-alanine synthetase, EC 6.3.2.8
   L-Alanine + ATP + UDP-N-acetylmuramate → ADP + H+ + Phosphate + UDP-N-acetylmuramoyl-L-alanine  (cytosol)
   Genes: WP_038053249.1

106. UDP-N-acetylmuramoyl-L-alanyl-D-glutamate synthetase, EC 6.3.2.9
   ATP + D-Glutamate + UDP-N-acetylmuramoyl-L-alanine → ADP + H+ + Phosphate + UDP-N-acetylmuramoyl-L-alanyl-D-glutamate  (cytosol)
   Genes: WP_028839636.1

107. UDP-N-acetylmuramoyl-L-alanyl-D-glutamyl-meso-2,6-diaminopimelate synthetase, EC 6.3.2.13
   Meso-2,6-Diaminoheptanedioate + ATP + UDP-N-acetylmuramoyl-L-alanyl-D-glutamate → ADP + H+ + Phosphate + UDP-N-acetylmuramoyl-L-alanyl-D-gamma-glutamyl-meso-2,6-diaminopimelate  (cytosol)
   Genes: WP_028839237.1

108. UTP-glucose-1-phosphate uridylyltransferase (irreversible), EC 2.7.7.9
   D-Glucose 1-phosphate + H+ + UTP → Diphosphate + UDPglucose  (cytosol)
   Genes: WP_028838273.1

109. UDPglucose 6-dehydrogenase, EC 1.1.1.22
   H2O + 2 NAD+ + UDPglucose → 3 H+ + 2 NADH + UDP-D-glucuronate  (cytosol)
   Genes: WP_028838075.1

110. Glutamine-fructose-6-phosphate transaminase, EC 2.6.1.16
   D-Fructose 6-phosphate + L-Glutamine → D-Glucosamine 6-phosphate + L-Glutamate  (cytosol)
   Genes: WP_028840094.1

111. Phosphoglucosamine mutase, EC 5.4.2.10
   D-Glucosamine 1-phosphate ⇌ D-Glucosamine 6-phosphate  (cytosol)
   Genes: WP_028839072.1

112. Myo-inositol 1-phosphatase, EC 3.1.3.25
   H2O + 1D-myo-Inositol 1-phosphate → Myo-Inositol + Phosphate  (cytosol)
   Genes: WP_028838919.1

113. DTDP-4-dehydrorhamnose reductase, EC 1.1.1.133
   DTDP-4-dehydro-6-deoxy-L-mannose + H+ + NADPH → DTDP-L-rhamnose + NADP+  (cytosol)
   Genes: WP_028839029.1

114. Undecaprenyl-diphosphatase
   H2O + Undecaprenyl diphosphate → H+ + Phosphate + Undecaprenyl phosphate  (cytosol)
   Genes: WP_028840081.1 or WP_038053422.1

115. GDP-mannose phyrophosphatase, EC 3.6.1.21
   GDP-D-mannose + H2O → GMP + 2 H+ + D-Mannose 1-phosphate  (cytosol)

116. Mannose-1-phosphate guanylyltransferase (GDP), EC 2.7.7.22
   GDP + H+ + D-Mannose 1-phosphate → GDP-D-mannose + Phosphate  (cytosol)
   Genes: WP_028838984.1 or WP_028838986.1

Genes: WP_028838789.1, WP_028839008.1, WP_028838443.1, WP_028839997.1, WP_028840149.1, WP_083960898.1, WP_028838788.1, WP_028839514.1, WP_083960906.1, WP_028839161.1, WP_028839232.1, WP_028838420.1, WP_028838695.1, WP_038053097.1, WP_028838180.1, WP_028839303.1, WP_028839506.1, WP_038054064.1, WP_028838273.1, WP_028840094.1, WP_028838984.1, WP_028838986.1, WP_028838919.1, WP_028839235.1, WP_028839072.1, WP_028839029.1, WP_028839237.1, WP_028839958.1, WP_038053293.1, WP_028839636.1, WP_038053249.1, WP_028839421.1, WP_028840081.1, WP_038053422.1, WP_028838075.1, WP_028839236.1

Subsystem: Cell Envelope Biosynthesis